# Terpenoid backbone biosynthesis - Zeus faber (John dory)
KEGG pathway zfa00900
Organism: Zeus faber (John dory) (Eukaryotes > Animals > Fishes > Zeiformes)
Genes are placed on KEGG's reference pathway by orthology. The organism may not use every step.
Only part of this genome's gene assignments is listed here.
Class: Metabolism > Metabolism of terpenoids and polyketides

[C10-C20 isoprenoid biosynthesis, non-plant eukaryotes (module M00367, complete in this genome)]
Step 1: Dimethylallyl diphosphate + Isopentenyl diphosphate => Geranyl diphosphate. Dimethylallyl diphosphate + Isopentenyl diphosphate <=> Diphosphate + Geranyl diphosphate (R01658, EC 2.5.1.1). Catalysed by geranylgeranyl diphosphate synthase, type III: ggps1 (307241933).
Step 2: Geranyl diphosphate + Isopentenyl diphosphate => trans,trans-Farnesyl diphosphate. Geranyl diphosphate + Isopentenyl diphosphate <=> Diphosphate + trans,trans-Farnesyl diphosphate (R02003, EC 2.5.1.10). Catalysed by geranylgeranyl diphosphate synthase, type III: ggps1.
Step 3: trans,trans-Farnesyl diphosphate + Isopentenyl diphosphate => Geranylgeranyl diphosphate. trans,trans-Farnesyl diphosphate + Isopentenyl diphosphate <=> Diphosphate + Geranylgeranyl diphosphate (R02061, EC 2.5.1.29). Catalysed by geranylgeranyl diphosphate synthase, type III: ggps1.

[Further reactions]
  (R)-Mevalonate => (R)-5-Phosphomevalonate. ATP + (R)-Mevalonate <=> ADP + (R)-5-Phosphomevalonate (R02245, EC 2.7.1.36). Catalysed by mevalonate kinase: mvk (307232721).

[Modules complete in this genome]
  C10-C20 isoprenoid biosynthesis, non-plant eukaryotes (M00367)
